Phospholipid metabolism in Amycolatopsis keratiniphila

Class: Lipid metabolism. Proteins placed by automatic annotation (unreviewed entries).

Other members. Genes: pgsA (AORI_2265, R4T2E9), pgsA (AORI_3728, R4T6Q4)
